One subsystem of EMBL GEMs Lactobacillus sucicola DSM 21376 JCM 15457, a genome-scale metabolic model of Lactobacillus sucicola DSM 21376 JCM 15457: 55 reactions and 2 genes.
The model file names no subsystems; reactions are grouped by the subsystem or pathway that their identifiers have in BiGG, VMH, KEGG or MetaCyc, so a group may be only a fragment of its pathway.

- (R)-Propane-1,2-diol [extracellular space] ⇌ (R)-Propane-1,2-diol [periplasm]. (R)-Propane-1,2-diol transport via diffusion (extracellular to periplasm), no gene assigned.
- L-alanine-D-glutamate-meso-2,6-diaminoheptanedioate-D-alanine [extracellular space] ⇌ L-alanine-D-glutamate-meso-2,6-diaminoheptanedioate-D-alanine [periplasm]. LalaDgluMdapDala (pentapeptide) transport via diffusion (extracellular to periplasm), no gene assigned.
- Acetate [extracellular space] ⇌ Acetate [periplasm]. Acetate transport via diffusion (extracellular to periplasm), encoded by WP_034988377.1.
- Adenine [extracellular space] ⇌ Adenine [periplasm]. Adenine transport via diffusion (extracellular to periplasm), no gene assigned.
- 2-Oxoglutarate [extracellular space] ⇌ 2-Oxoglutarate [periplasm]. Alpha-ketoglutarate transport via diffusion (extracellular to periplasm), no gene assigned.
- L-Alanine [extracellular space] ⇌ L-Alanine [periplasm]. L-alanine transport via diffusion (extracellular to periplasm), no gene assigned.
- N-Acetyl-D-glucosamine(anhydrous)N-Acetylmuramic acid [extracellular space] ⇌ N-Acetyl-D-glucosamine(anhydrous)N-Acetylmuramic acid [periplasm]. GlcNAc-anhMurNAc transport via diffusion (extracellular to periplasm), no gene assigned.
- L-Aspartate [extracellular space] ⇌ L-Aspartate [periplasm]. L-aspartate transport via diffusion (extracellular to periplasm), no gene assigned.
- Beta-Alanine [extracellular space] ⇌ Beta-Alanine [periplasm]. Beta-alanine transport via diffusion (extracellular to periplasm), no gene assigned.
- Butyrate (n-C4:0) [extracellular space] ⇌ Butyrate (n-C4:0) [periplasm]. Butyrate transport via diffusion (extracellular to periplasm), encoded by WP_034988377.1.
- Calcium [extracellular space] ⇌ Calcium [periplasm]. Calcium (Ca+2) transport via diffusion (extracellular to periplasm) (EC 3.6.3.8), encoded by WP_034988377.1.
- Cadmium [extracellular space] ⇌ Cadmium [periplasm]. Cadmium (Cd+2) transport via diffusion (extracellular to periplasm), encoded by WP_034988377.1.
- Chloride [extracellular space] ⇌ Chloride [periplasm]. Chloride (Cl-1) transport via diffusion (extracellular to periplasm), encoded by WP_034988377.1.
- CO2 [extracellular space] ⇌ CO2 [periplasm]. CO2 transport via diffusion (extracellular to periplasm), encoded by WP_034988377.1.
- Co2+ [extracellular space] ⇌ Co2+ [periplasm]. Cobalt (Co+2) transport via diffusion (extracellular to periplasm), encoded by WP_034988377.1.
- L-Carnitine [extracellular space] ⇌ L-Carnitine [periplasm]. L-carnitine transport via diffusion (extracellular to periplasm), no gene assigned.
- Cu2+ [extracellular space] ⇌ Cu2+ [periplasm]. Copper (Cu+2) transport via diffusion (extracellular to periplasm), encoded by WP_034988377.1.
- L-Cysteine [extracellular space] ⇌ L-Cysteine [periplasm]. L-cysteine transport via diffusion (extracellular to periplasm), no gene assigned.
- D Arabinose [extracellular space] ⇌ D Arabinose [periplasm]. D-arabinose transport via diffusion (extracellular to periplasm), encoded by WP_034987004.1.
- D-Serine [extracellular space] ⇌ D-Serine [periplasm]. D-serine transport via diffusion (extracellular to periplasm), no gene assigned.
- Ethanol [extracellular space] ⇌ Ethanol [periplasm]. Ethanol transport via diffusion (extracellular to periplasm), encoded by WP_034988377.1.
- Fe2+ [extracellular space] ⇌ Fe2+ [periplasm]. Iron (II) transport via diffusion (extracellular to periplasm), encoded by WP_034988377.1.
- Fe3+ [extracellular space] ⇌ Fe3+ [periplasm]. Iron (III) transport via diffusion (extracellular to periplasm), encoded by WP_034988377.1.
- Formate [extracellular space] ⇌ Formate [periplasm]. Formate transport via diffusion (extracellular to periplasm), encoded by WP_034988377.1.
- D-Glucose [extracellular space] ⇌ D-Glucose [periplasm]. Glucose transport via diffusion (extracellular to periplasm), no gene assigned.
- D-Glucuronate [extracellular space] ⇌ D-Glucuronate [periplasm]. D-glucuronat transport via diffusion (extracellular to periplasm), encoded by WP_034988377.1.
- Glycerol [extracellular space] ⇌ Glycerol [periplasm]. Glycerol transport via diffusion (extracellular to periplasm), encoded by WP_034988377.1.
- Glycine [extracellular space] ⇌ Glycine [periplasm]. Glycine transport via diffusion (extracellular to periplasm), no gene assigned.
- H2O [extracellular space] ⇌ H2O [periplasm]. H2O transport via diffusion (extracellular to periplasm), encoded by WP_034988377.1 (can also be spontaneous).
- Hydrogen sulfide [extracellular space] ⇌ Hydrogen sulfide [periplasm]. H2s transport via diffusion (extracellular to periplasm), no gene assigned.
- H2 [extracellular space] ⇌ H2 [periplasm]. Hydrogen transport via diffusion (extracellular to periplasm), encoded by WP_034988377.1.
- H+ [extracellular space] ⇌ H+ [periplasm]. Proton transport via diffusion (extracellular to periplasm), encoded by WP_034988377.1.
- Hypoxanthine [extracellular space] ⇌ Hypoxanthine [periplasm]. Hypoxanthine transport via diffusion (extracellular to periplasm), encoded by WP_034988377.1.
- L-Isoleucine [extracellular space] ⇌ L-Isoleucine [periplasm]. L-isoleucine transport via diffusion (extracellular to periplasm), encoded by WP_034988377.1.
- L-Leucine [extracellular space] ⇌ L-Leucine [periplasm]. L-leucine transport via diffusion (extracellular to periplasm), encoded by WP_034988377.1.
- L-Lysine [extracellular space] ⇌ L-Lysine [periplasm]. L-lysine transport via diffusion (extracellular to periplasm), encoded by WP_034988377.1.
- Melibiose [extracellular space] ⇌ Melibiose [periplasm]. Melibiose transport via diffusion (extracellular to periplasm), no gene assigned.
- Methanol [extracellular space] ⇌ Methanol [periplasm]. Methanol transport via diffusion (extracellular to periplasm), encoded by WP_034988377.1.
- Magnesium [extracellular space] ⇌ Magnesium [periplasm]. Magnesium (Mg+2) transport via diffusion (extracellular to periplasm), encoded by WP_034988377.1.
- S-Methyl-L-methionine [extracellular space] ⇌ S-Methyl-L-methionine [periplasm]. S-methyl-L-methionine transport via diffusion (extracellular to periplasm), no gene assigned.
- Mn2+ [extracellular space] ⇌ Mn2+ [periplasm]. Manganese (Mn+2) transport via diffusion (extracellular to periplasm), encoded by WP_034988377.1.
- Sodium [extracellular space] ⇌ Sodium [periplasm]. Sodium transport via diffusion (extracellular to periplasm), encoded by WP_034988377.1.
- Ammonium [extracellular space] ⇌ Ammonium [periplasm]. Ammonia transport via diffusion (extracellular to periplasm), encoded by WP_034988377.1 (can also be spontaneous).
- Nickel [extracellular space] ⇌ Nickel [periplasm]. Nickel transport via diffusion (extracellular to periplasm), encoded by WP_034988377.1.
- Nitrite [extracellular space] ⇌ Nitrite [periplasm]. Nitrite transport via diffusion (extracellular to periplasm), encoded by WP_034988377.1.
- Nitrate [extracellular space] ⇌ Nitrate [periplasm]. Nitrate transport via diffusion (extracellular to periplasm), encoded by WP_034988377.1.
- Phosphate [extracellular space] ⇌ Phosphate [periplasm]. Phosphate transport via diffusion (extracellular to periplasm), encoded by WP_034988377.1.
- Propionate (n-C3:0) [extracellular space] ⇌ Propionate (n-C3:0) [periplasm]. Propionate transport via diffusion, encoded by WP_034988377.1.
- Putrescine [extracellular space] ⇌ Putrescine [periplasm]. Putrescine transport via diffusion (extracellular to periplasm), no gene assigned.
- Pyruvate [extracellular space] ⇌ Pyruvate [periplasm]. Pyruvate transport via diffusion (extracellular to periplasm), encoded by WP_034988377.1.
- Shikimate [extracellular space] ⇌ Shikimate [periplasm]. Shikimate transport via diffusion (extracellular to periplasm), no gene assigned.
- Sulfite [extracellular space] ⇌ Sulfite [periplasm]. Sulfite transport via diffusion (extracellular to periplasm), encoded by WP_034988377.1.
- Sulfate [extracellular space] ⇌ Sulfate [periplasm]. Sulfate transport via diffusion (extracellular to periplasm), encoded by WP_034988377.1.
- L-Valine [extracellular space] ⇌ L-Valine [periplasm]. L-valine transport via diffusion (extracellular to periplasm), encoded by WP_034988377.1.
- Zinc [extracellular space] ⇌ Zinc [periplasm]. Zinc (Zn+2) transport via diffusion (extracellular to periplasm), encoded by WP_034988377.1.

Genes: WP_034988377.1, WP_034987004.1

Subsystem: Transport, Outer Membrane Porin